Cell wall organisation > hemicellulose > heteromannan > biosynthesis > mannan synthase activities > mannan synthase (CSLD)
Lolium perenne, MapMan bin assignment (PLAZA 5.0)

Identifier: 21.2.3.1.1.2
Parent bin: Cell wall organisation > hemicellulose > heteromannan > biosynthesis > mannan synthase activities

Genes assigned to this bin (7):
V3.Lp_chr1_0G11992, V3.Lp_chr2_0G20722, V3.Lp_chr5_0G4346, V3.Lp_chr7_0.1G240, V3.Lp_chr7_0.1G242, V3.Lp_chr7_0.1G6818, V3.Lp_chr7_0.1G8560
